A KEGG organism pathway
Organism: Gilliamella apis (Prokaryotes > Bacteria > other Gammaproteobacteria > Gilliamella)
Genes are placed on KEGG's reference pathway by orthology. The organism may not use every step.

Reaction sequence 1 (genes listed for only part of it):
1) Phosphoenolpyruvate + D-Erythrose 4-phosphate => 2-Dehydro-3-deoxy-D-arabino-heptonate 7-phosphate. Phosphoenolpyruvate + D-Erythrose 4-phosphate + H2O <=> 2-Dehydro-3-deoxy-D-arabino-heptonate 7-phosphate + Orthophosphate (R01826, EC 2.5.1.54). Catalysed by 3-deoxy-7-phosphoheptulonate synthase: RAM11_11845.
2) 2-Dehydro-3-deoxy-D-arabino-heptonate 7-phosphate => 3-Dehydroquinate. 2-Dehydro-3-deoxy-D-arabino-heptonate 7-phosphate <=> 3-Dehydroquinate + Orthophosphate (R03083, EC 4.2.3.4). Catalysed by 3-dehydroquinate synthase: aroB (RAM11_11840).
3) 3-Dehydroquinate <=> 3-Dehydroshikimate. 3-Dehydroquinate <=> 3-Dehydroshikimate + H2O (R03084, EC 4.2.1.10). Catalysed by 3-dehydroquinate dehydratase I: aroD (RAM11_02290).
4) 3-Dehydroshikimate <=> Shikimate. Reaction R02413. No gene is listed for this step.
5) Shikimate => Shikimate 3-phosphate. ATP + Shikimate <=> ADP + Shikimate 3-phosphate (R02412, EC 2.7.1.71). Catalysed by shikimate kinase: aroL (RAM11_02885), aroK (RAM11_04290).
6) Shikimate 3-phosphate <=> 5-O-(1-Carboxyvinyl)-3-phosphoshikimate. Phosphoenolpyruvate + Shikimate 3-phosphate <=> Orthophosphate + 5-O-(1-Carboxyvinyl)-3-phosphoshikimate (R03460, EC 2.5.1.19). Catalysed by 3-phosphoshikimate 1-carboxyvinyltransferase: aroA (RAM11_08980).
7) 5-O-(1-Carboxyvinyl)-3-phosphoshikimate => Chorismate. 5-O-(1-Carboxyvinyl)-3-phosphoshikimate <=> Chorismate + Orthophosphate (R01714, EC 4.2.3.5). Catalysed by chorismate synthase: aroC (RAM11_10205).

Reaction sequence 2:
1) Chorismate => Anthranilate. Chorismate + Ammonia <=> Anthranilate + Pyruvate + H2O (R00985, EC 4.1.3.27). Catalysed by anthranilate synthase component I: RAM11_04620; anthranilate synthase/phosphoribosyltransferase: trpD (RAM11_04625). Alternatively: Chorismate + L-Glutamine <=> Anthranilate + Pyruvate + L-Glutamate (R00986, EC 4.1.3.27). Catalysed by anthranilate synthase component I: RAM11_04620; anthranilate synthase/phosphoribosyltransferase: trpD.
2) Anthranilate <=> N-(5-Phospho-D-ribosyl)anthranilate. N-(5-Phospho-D-ribosyl)anthranilate + Diphosphate <=> Anthranilate + 5-Phospho-alpha-D-ribose 1-diphosphate (R01073, EC 2.4.2.18). Catalysed by anthranilate synthase/phosphoribosyltransferase: trpD.
3) N-(5-Phospho-D-ribosyl)anthranilate <=> 1-(2-Carboxyphenylamino)-1-deoxy-D-ribulose 5-phosphate (R03509, EC 5.3.1.24). Catalysed by indole-3-glycerol phosphate synthase / phosphoribosylanthranilate isomerase: trpCF (RAM11_04630).
4) 1-(2-Carboxyphenylamino)-1-deoxy-D-ribulose 5-phosphate <=> Indoleglycerol phosphate. 1-(2-Carboxyphenylamino)-1-deoxy-D-ribulose 5-phosphate <=> Indoleglycerol phosphate + CO2 + H2O (R03508, EC 4.1.1.48). Catalysed by indole-3-glycerol phosphate synthase / phosphoribosylanthranilate isomerase: trpCF.
5) Indoleglycerol phosphate <=> L-Tryptophan. L-Serine + Indoleglycerol phosphate <=> L-Tryptophan + D-Glyceraldehyde 3-phosphate + H2O (R02722, EC 4.2.1.20). Catalysed by tryptophan synthase alpha chain: trpA (RAM11_04640); tryptophan synthase beta chain: trpB (RAM11_04635).

Reaction sequence 3:
1) Chorismate <=> Prephenate (R01715, EC 5.4.99.5). Catalysed by chorismate mutase / prephenate dehydratase: pheA (RAM11_10340); chorismate mutase / prephenate dehydrogenase: tyrA (RAM11_00690).
2) Prephenate => Phenylpyruvate. Prephenate <=> Phenylpyruvate + H2O + CO2 (R01373, EC 4.2.1.51). Catalysed by chorismate mutase / prephenate dehydratase: pheA.
3) Phenylpyruvate <=> L-Phenylalanine. L-Phenylalanine + 2-Oxoglutarate <=> Phenylpyruvate + L-Glutamate (R00694, EC 2.6.1.1, 2.6.1.57, 2.6.1.9). Catalysed by aspartate aminotransferase: RAM11_02355; histidinol-phosphate aminotransferase: RAM11_05900, hisC (RAM11_07665); aromatic-amino-acid transaminase: RAM11_02510.

Reaction sequence 4:
1) Chorismate <=> Prephenate. Reaction R01715 (pheA, tyrA), as in step 1 of reaction sequence 3.
2) Prephenate <=> 3-(4-Hydroxyphenyl)pyruvate. Prephenate + NAD+ <=> 3-(4-Hydroxyphenyl)pyruvate + CO2 + NADH + H+ (R01728, EC 1.3.1.12). Catalysed by chorismate mutase / prephenate dehydrogenase: tyrA.
3) 3-(4-Hydroxyphenyl)pyruvate <=> L-Tyrosine. L-Tyrosine + 2-Oxoglutarate <=> 3-(4-Hydroxyphenyl)pyruvate + L-Glutamate (R00734, EC 2.6.1.1, 2.6.1.57, 2.6.1.9). Catalysed by aspartate aminotransferase: RAM11_02355; histidinol-phosphate aminotransferase: RAM11_05900, hisC; aromatic-amino-acid transaminase: RAM11_02510.

Further reactions:
* Prephenate => L-Arogenate. Oxaloacetate + L-Arogenate <=> L-Aspartate + Prephenate (R01731, EC 2.6.1.57). Catalysed by aromatic-amino-acid transaminase: RAM11_02510.
* L-Arogenate => L-Phenylalanine. L-Arogenate <=> L-Phenylalanine + H2O + CO2 (R00691, EC 4.2.1.51). Catalysed by chorismate mutase / prephenate dehydratase: pheA.
* Indoleglycerol phosphate <=> Indole. Indoleglycerol phosphate <=> Indole + D-Glyceraldehyde 3-phosphate (R02340, EC 4.2.1.20). Catalysed by tryptophan synthase alpha chain: trpA; tryptophan synthase beta chain: trpB.
* Indole => L-Tryptophan. L-Serine + Indole <=> L-Tryptophan + H2O (R00674, EC 4.2.1.20). Catalysed by tryptophan synthase alpha chain: trpA; tryptophan synthase beta chain: trpB.

This pathway is Phenylalanine, tyrosine and tryptophan biosynthesis - Gilliamella apis.
KEGG pathway gaq00400
Class: Metabolism > Amino acid metabolism

Modules complete in this genome:
* Shikimate pathway, phosphoenolpyruvate + erythrose-4P => chorismate (M00022)
* Tryptophan biosynthesis, chorismate => tryptophan (M00023)
* Phenylalanine biosynthesis, chorismate => phenylpyruvate => phenylalanine (M00024)
* Tyrosine biosynthesis, chorismate => HPP => tyrosine (M00025)
